# Protein modification > glycosylation > N-linked glycosylation > dolichol-phosphate-linked oligosaccharide precursor assembly > alpha-1,6 mannosyltransferase (ALG12)

Organism: Trochodendron aralioides
Source: MapMan bin assignment (PLAZA 5.0)

Genes assigned to this bin (1):
- TAR374G1216

Identifier: 18.1.1.4.6
Parent bin: Protein modification > glycosylation > N-linked glycosylation > dolichol-phosphate-linked oligosaccharide precursor assembly
